Organism: Beijerinckia indica sub indica ATCC 9039, genome GCF_000019845.1 (Alphaproteobacteria); 7 of 16 orthologous groups of one pathway present.

- RpoA, DNA-directed RNA polymerase, alpha subunit/40 kD subunit (COG0202): BIND_RS10295 (WP_012385017.1, 338 aa)
- RpoB, DNA-directed RNA polymerase, beta subunit/140 kD subunit (COG0085): BIND_RS06840 (WP_012384344.1, 1387 aa)
- RpoC, DNA-directed RNA polymerase, beta' subunit/160 kD subunit (COG0086): BIND_RS06845 (WP_012384345.1, 1394 aa)
- RpoD, DNA-directed RNA polymerase, sigma subunit (sigma70/sigma32) (COG0568): BIND_RS01760 (WP_012383359.1, 299 aa), BIND_RS16740 (WP_012386206.1, 685 aa)
- RpoE, DNA-directed RNA polymerase specialized sigma subunit, sigma24 family (COG1595): BIND_RS01720 (WP_244395937.1, 242 aa), BIND_RS05605 (WP_012384103.1, 179 aa), BIND_RS07280 (WP_012384430.1, 216 aa), BIND_RS12655 (WP_012385464.1, 351 aa), BIND_RS15860 (WP_012386042.1, 190 aa), BIND_RS16440 (WP_041778185.1, 185 aa)
- RpoN, DNA-directed RNA polymerase specialized sigma subunit, sigma54 homolog (COG1508): BIND_RS02885 (WP_012383577.1, 526 aa)
- RpoZ, DNA-directed RNA polymerase, subunit K/omega (COG1758): BIND_RS12370 (WP_012385408.1, 131 aa)
Not found in this genome: RpoE (COG3343), RpoEps (COG5503), RpoF (COG1460), FliA (COG1191), RPB5 (COG2012), RPB7 (COG1095), RPB9 (COG1594), RPB11 (COG1761), RPC10 (COG1996)

Pathway or system: RNA polymerase.
